Organism: Solanum lycopersicum
Source: MapMan bin assignment (PLAZA 5.0)

Transporter (8):
LOC101244986, LOC101247486, LOC101260645, LOC138338268, Solyc06g005825.1, Solyc08g006250.2, Solyc09g011665.1, Solyc10g084980.3

Chaperone (2):
- CCH (copper chaperone)
- Solyc11g007200.3

MapMan bin: Nutrient uptake > metal homeostasis > copper > uptake transport
Identifier: 25.4.3.2
Parent bin: Nutrient uptake > metal homeostasis > copper
Child terms with annotated genes: Nutrient uptake > metal homeostasis > copper > uptake transport > copper transporter (COPT) (8); Nutrient uptake > metal homeostasis > copper > uptake transport > copper chaperone (CCH) (2)
